Pathway: Citrate cycle (TCA cycle) - Lacunisphaera limnophila
KEGG pathway obg00020
Organism: Lacunisphaera limnophila (Prokaryotes > Bacteria > Verrucomicrobiota > Lacunisphaera)
Genes are placed on KEGG's reference pathway by orthology. The organism may not use every step.
Class: Metabolism > Carbohydrate metabolism

[Citrate cycle (TCA cycle, Krebs cycle) (module M00009, complete in this genome)]
1. Acetyl-CoA + Oxaloacetate <=> Citrate. Citrate + CoA <=> Acetyl-CoA + H2O + Oxaloacetate (R00351, EC 2.3.3.1). Catalysed by citrate synthase: gltA2 (Verru16b_00444).
2. Citrate <=> Isocitrate. Citrate <=> cis-Aconitate + H2O (R01325, EC 4.2.1.3). Catalysed by aconitate hydratase: acn (Verru16b_02970). Then: Isocitrate <=> cis-Aconitate + H2O (R01900, EC 4.2.1.3). Catalysed by aconitate hydratase: acn. Alternatively: Citrate <=> Isocitrate (R01324, EC 4.2.1.3). Catalysed by aconitate hydratase: acn.
3. Isocitrate => 2-Oxoglutarate. Isocitrate + NADP+ <=> Oxalosuccinate + NADPH + H+ (R01899, EC 1.1.1.42). Catalysed by isocitrate dehydrogenase: icd2 (Verru16b_03015). Then: Oxalosuccinate <=> 2-Oxoglutarate + CO2 (R00268, EC 1.1.1.42). Catalysed by isocitrate dehydrogenase: icd2. Alternatively: Isocitrate + NADP+ <=> 2-Oxoglutarate + CO2 + NADPH + H+ (R00267, EC 1.1.1.42). Catalysed by isocitrate dehydrogenase: icd2.
4. 2-Oxoglutarate + Enzyme N6-(lipoyl)lysine => [Dihydrolipoyllysine-residue succinyltransferase] S-succinyldihydrolipoyllysine. 2-Oxoglutarate + Thiamin diphosphate <=> 3-Carboxy-1-hydroxypropyl-ThPP + CO2 (R00621, EC 1.2.4.2). Catalysed by 2-oxoglutarate dehydrogenase E1 component: sucA (Verru16b_02358). Then: 3-Carboxy-1-hydroxypropyl-ThPP + Enzyme N6-(lipoyl)lysine <=> [Dihydrolipoyllysine-residue succinyltransferase] S-succinyldihydrolipoyllysine + Thiamin diphosphate (R03316, EC 1.2.4.2). Catalysed by 2-oxoglutarate dehydrogenase E1 component: sucA. Alternatively: 2-Oxoglutarate + Enzyme N6-(lipoyl)lysine <=> [Dihydrolipoyllysine-residue succinyltransferase] S-succinyldihydrolipoyllysine + CO2 (R01700, EC 1.2.4.2). Catalysed by 2-oxoglutarate dehydrogenase E1 component: sucA.
5. [Dihydrolipoyllysine-residue succinyltransferase] S-succinyldihydrolipoyllysine <=> Succinyl-CoA + Enzyme N6-(dihydrolipoyl)lysine. Succinyl-CoA + Enzyme N6-(dihydrolipoyl)lysine <=> CoA + [Dihydrolipoyllysine-residue succinyltransferase] S-succinyldihydrolipoyllysine (R02570, EC 2.3.1.61). Catalysed by 2-oxoglutarate dehydrogenase E2 component (dihydrolipoamide succinyltransferase): sucB (Verru16b_02357).
6. Enzyme N6-(dihydrolipoyl)lysine <=> Enzyme N6-(lipoyl)lysine. Enzyme N6-(dihydrolipoyl)lysine + NAD+ <=> Enzyme N6-(lipoyl)lysine + NADH + H+ (R07618, EC 1.8.1.4). Catalysed by dihydrolipoyl dehydrogenase: lpd_1 (Verru16b_02250), lpd_2 (Verru16b_02356).
* Alternative to steps 4-5: 2-Oxoglutarate <=> Succinyl-CoA. 2 Reduced ferredoxin + Succinyl-CoA + CO2 + 2 H+ <=> 2 Oxidized ferredoxin + 2-Oxoglutarate + CoA (R01197, EC 1.2.7.11, 1.2.7.3). Catalysed by 2-oxoglutarate/2-oxoacid ferredoxin oxidoreductase subunit alpha: korA (Verru16b_00410); 2-oxoglutarate/2-oxoacid ferredoxin oxidoreductase subunit beta: korB (Verru16b_00411).
7. Succinyl-CoA <=> Succinate. ATP + Succinate + CoA <=> ADP + Orthophosphate + Succinyl-CoA (R00405, EC 6.2.1.5). Catalysed by succinyl-CoA synthetase alpha subunit: sucD (Verru16b_02324); succinyl-CoA synthetase beta subunit: sucC (Verru16b_02325).
8. Succinate <=> Fumarate. Quinone + Succinate <=> Hydroquinone + Fumarate (R02164, EC 1.3.5.1). Catalysed by succinate dehydrogenase flavoprotein subunit: frdA (Verru16b_00815); succinate dehydrogenase iron-sulfur subunit: frdB (Verru16b_00814); succinate dehydrogenase cytochrome b subunit: Verru16b_00816.
9. Fumarate <=> (S)-Malate. (S)-Malate <=> Fumarate + H2O (R01082, EC 4.2.1.2). Catalysed by fumarate hydratase, class I: fumA (Verru16b_01694).
10. (S)-Malate => Oxaloacetate. (S)-Malate + NAD+ <=> Oxaloacetate + NADH + H+ (R00342, EC 1.1.1.37). Catalysed by malate dehydrogenase: mdh (Verru16b_00981). Alternatively: (S)-Malate + Quinone <=> Oxaloacetate + Hydroquinone (R00361, EC 1.1.5.4). Catalysed by malate dehydrogenase (quinone): mqo1 (Verru16b_01320).

[Pyruvate oxidation, pyruvate => acetyl-CoA (module M00307, complete in this genome)]
1. Pyruvate + Thiamin diphosphate => 2-(alpha-Hydroxyethyl)thiamine diphosphate. Pyruvate + Thiamin diphosphate <=> 2-(alpha-Hydroxyethyl)thiamine diphosphate + CO2 (R00014, EC 1.2.4.1). Catalysed by pyruvate dehydrogenase E1 component subunit alpha: acoA (Verru16b_02642); pyruvate dehydrogenase E1 component subunit beta: pdhB (Verru16b_02641).
2. 2-(alpha-Hydroxyethyl)thiamine diphosphate + Enzyme N6-(lipoyl)lysine <=> [Dihydrolipoyllysine-residue acetyltransferase] S-acetyldihydrolipoyllysine + Thiamin diphosphate (R03270, EC 1.2.4.1). Catalysed by pyruvate dehydrogenase E1 component subunit alpha: acoA; pyruvate dehydrogenase E1 component subunit beta: pdhB.
3. [Dihydrolipoyllysine-residue acetyltransferase] S-acetyldihydrolipoyllysine <=> Acetyl-CoA + Enzyme N6-(dihydrolipoyl)lysine. Reaction R02569. No gene is listed for this step.
* Alternative to steps 1-3: Pyruvate => Acetyl-CoA. Pyruvate + CoA + NAD+ <=> Acetyl-CoA + CO2 + NADH + H+ (R00209, EC 1.2.1.104). Catalysed by pyruvate dehydrogenase E1 component subunit alpha: acoA; pyruvate dehydrogenase E1 component subunit beta: pdhB; dihydrolipoyl dehydrogenase: lpd_1, lpd_2. Alternatively: 2 Reduced ferredoxin + Acetyl-CoA + CO2 + 2 H+ <=> 2 Oxidized ferredoxin + Pyruvate + CoA (R01196, EC 1.2.7.1, 1.2.7.11). Catalysed by 2-oxoglutarate/2-oxoacid ferredoxin oxidoreductase subunit alpha: korA; 2-oxoglutarate/2-oxoacid ferredoxin oxidoreductase subunit beta: korB; pyruvate-ferredoxin/flavodoxin oxidoreductase: nifJ (Verru16b_00599). Alternatively: Pyruvate + CoA + Oxidized flavodoxin <=> Acetyl-CoA + CO2 + Reduced flavodoxin (R10866, EC 1.2.8.1). Catalysed by pyruvate-ferredoxin/flavodoxin oxidoreductase: nifJ.
4. Enzyme N6-(dihydrolipoyl)lysine <=> Enzyme N6-(lipoyl)lysine. Reaction R07618 (lpd_1, lpd_2), as in step 6 of module M00009.

[Further reactions]
* Oxaloacetate => Phosphoenolpyruvate. GTP + Oxaloacetate <=> GDP + Phosphoenolpyruvate + CO2 (R00431, EC 4.1.1.32). Catalysed by phosphoenolpyruvate carboxykinase (GTP): pckG (Verru16b_00871).
* Oxaloacetate => Phosphoenolpyruvate. ITP + Oxaloacetate <=> IDP + Phosphoenolpyruvate + CO2 (R00726, EC 4.1.1.32). Catalysed by phosphoenolpyruvate carboxykinase (GTP): pckG.
* Pyruvate => Oxaloacetate. ATP + Pyruvate + HCO3- <=> ADP + Orthophosphate + Oxaloacetate (R00344, EC 6.4.1.1). Catalysed by pyruvate carboxylase: cfiB_2 (Verru16b_03309); pyruvate carboxylase subunit B: Verru16b_01931.

[Modules complete in this genome]
* Citrate cycle, first carbon oxidation, oxaloacetate => 2-oxoglutarate (M00010)
* Citrate cycle, second carbon oxidation, 2-oxoglutarate => oxaloacetate (M00011)
* Citrate cycle (TCA cycle, Krebs cycle) (M00009)
* Pyruvate oxidation, pyruvate => acetyl-CoA (M00307)
